NAD(+) biosynthesis in Phycicoccus endophyticus

Class: Cofactor biosynthesis. Proteins placed by automatic annotation (unreviewed entries).

Sub-pathway: nicotinate D-ribonucleotide from nicotinate
Step 1 of 1: nicotinate phosphoribosyltransferase (EC 6.3.4.21). Genes: H9L10_13060 (A0A7G9R656)
  5-phospho-alpha-D-ribose 1-diphosphate + nicotinate + ATP + H2O = nicotinate beta-D-ribonucleotide + ADP + phosphate + diphosphate [RHEA:36163]

Sub-pathway: quinolinate from L-kynurenine
Step 2 of 3: kynureninase (EC 3.7.1.3). Genes: kynU (H9L10_06315, A0A7G9R4Q3)
  3-hydroxy-L-kynurenine + H2O = 3-hydroxyanthranilate + L-alanine + H(+) [RHEA:25143]
  L-kynurenine + H2O = anthranilate + L-alanine + H(+) [RHEA:16813]

Sub-pathway: nicotinate D-ribonucleotide from quinolinate
Step 1 of 1: nicotinate-nucleotide diphosphorylase (carboxylating) (EC 2.4.2.19). Genes: nadC (H9L10_10895, A0A7G9QZL8)
  nicotinate beta-D-ribonucleotide + CO2 + diphosphate = quinolinate + 5-phospho-alpha-D-ribose 1-diphosphate + 2 H(+) [RHEA:12733]

Sub-pathway: deamido-NAD(+) from nicotinate D-ribonucleotide
Step 1 of 1: nicotinate-nucleotide adenylyltransferase (EC 2.7.7.18). Genes: nadD (H9L10_07660, A0A7G9R5B2)
  nicotinate beta-D-ribonucleotide + ATP + H(+) = deamido-NAD(+) + diphosphate [RHEA:22860]

Sub-pathway: NAD(+) from deamido-NAD(+) (L-Gln route)
Step 1 of 1: NAD(+) synthase (glutamine-hydrolyzing) (EC 6.3.5.1). Genes: nadE (H9L10_12655, A0A7G9R0F0)
  deamido-NAD(+) + L-glutamine + ATP + H2O = L-glutamate + AMP + diphosphate + NAD(+) + H(+) [RHEA:24384]
